DTTP biosynthesis in Arachidicoccus ginsenosidivorans

Class: Pyrimidine metabolism. Proteins placed by automatic annotation (unreviewed entries).

Member: thymidylate synthase (EC 2.1.1.45). Genes: thyA (FSB73_11485, A0A5B8VLY6)
  dUMP + (6R)-5,10-methylene-5,6,7,8-tetrahydrofolate = 7,8-dihydrofolate + dTMP [RHEA:12104]
